Organism: Xenorhabdus szentirmaii DSM 16338. Proteins placed by automatic annotation (unreviewed entries).

Other members. Genes: lspA (XSR1_490012, W1J3C4)

Pathway: lipoprotein biosynthesis (signal peptide cleavage) (protein modification) in Xenorhabdus szentirmaii DSM 16338.
